Organism: Gossypium hirsutum
Source: MapMan bin assignment (PLAZA 5.0)

Genes assigned to this bin (9):
Gohir.A03G000029, Gohir.A10G188100, Gohir.A10G188500, Gohir.A12G205600, Gohir.D03G176600, Gohir.D10G196001, Gohir.D10G196266, Gohir.D10G196332, Gohir.D12G208000

MapMan bin: RNA biosynthesis > RNA polymerase II-dependent transcription > transcription elongation > SPT6-IWS1 transcription elongation complex > component IWS1
Identifier: 15.3.5.4.2
Parent bin: RNA biosynthesis > RNA polymerase II-dependent transcription > transcription elongation > SPT6-IWS1 transcription elongation complex
